Organism: Gossypium hirsutum
Source: MapMan bin assignment (PLAZA 5.0)

Genes assigned to this bin (40):
Gohir.D06G173900, Gohir.A10G094500, Gohir.D12G036000, Gohir.D02G227100, Gohir.A03G184100, Gohir.A10G173000, Gohir.A11G172000, Gohir.D01G161050, Gohir.A02G055000, Gohir.D04G168300, Gohir.A05G343400, Gohir.D04G081700, Gohir.A12G036600, Gohir.A03G205800, Gohir.D01G161100, Gohir.D13G044200, Gohir.D09G155900, Gohir.D10G216700, Gohir.D11G205600, Gohir.D11G179000, Gohir.A11G041000, Gohir.D09G235000, Gohir.A09G234200, Gohir.A09G160300, Gohir.D10G179500,
Gohir.D04G116700, Gohir.D02G060000, Gohir.D02G205600, Gohir.A13G045200, Gohir.A04G077500, Gohir.D11G044300, Gohir.A04G056800, Gohir.A06G179006, Gohir.A09G042500, Gohir.A04G131700, Gohir.D04G090200, Gohir.A01G170000, Gohir.A11G217800, Gohir.A10G208400, Gohir.D11G139900

MapMan bin: Protein modification > phosphorylation > protein serine/threonine phosphatase superfamily > PPM/PP2C Mn/Mg-dependent phosphatase families > clade D phosphatase
Identifier: 18.4.25.2.4
Parent bin: Protein modification > phosphorylation > protein serine/threonine phosphatase superfamily > PPM/PP2C Mn/Mg-dependent phosphatase families
